Respiration in Kurthia senegalensis JC8E
Subsystem of AGORA2 Kurthia senegalensis JC8E, a genome-scale metabolic model of Kurthia senegalensis JC8E, version 2.01. It holds 7 reactions and 12 genes.
Reactions are grouped by the subsystem they have in other AGORA2 strains.

1. ATP synthase (four protons for one ATP), EC 3.6.3.14
   ADP [cytoplasm] + 4 H+ [extracellular] + phosphate [cytoplasm] => ATP [cytoplasm] + H2O [cytoplasm] + 3 H+ [cytoplasm]
   Genes: unknown gene and KSHG_RS04450 and unknown gene and KSHG_RS04455 and unknown gene and KSHG_RS04465 and KSHG_RS04445 and unknown gene and KSHG_RS04460
   MetaNetX MNXR81785

2. cytochrome oxidase bd (ubiquinol-8: 2 protons), EC 1.10.3.14
   2 H+ [cytoplasm] + 0.5 O2 [cytoplasm] + Ubiquinol-8 [cytoplasm] => H2O [cytoplasm] + 2 H+ [extracellular] + Ubiquinone-8 [cytoplasm]
   Genes: unknown gene and KSHG_RS06655 and unknown genes
   MetaNetX MNXR55178

3. menaquinol oxidase (7:2 protons), EC 1.10.3.12
   4 H+ [cytoplasm] + Menaquinol 7 [cytoplasm] + 0.5 O2 [cytoplasm] => H2O [cytoplasm] + 4 H+ [extracellular] + Menaquinone 7 [cytoplasm]
   Genes: KSHG_RS07295 and unknown gene and KSHG_RS07300 and KSHG_RS07290
   MetaNetX MNXR94323

4. NADH dehydrogenase (ubiquinone-8 ), EC 1.6.5.3
   H+ + NADH + Ubiquinone-8 => NAD+ + Ubiquinol-8  (cytoplasm)
   Genes: KSHG_RS13095 or KSHG_RS06575 or KSHG_RS11655
   MetaNetX MNXR83430

5. NADH dehydrogenase (demethylmenaquinone-8 & 0 protons), EC 1.6.5.3
   2-Demethylmenaquinone 8 + H+ + NADH => 2-Demethylmenaquinol 8 + NAD+  (cytoplasm)
   Genes: KSHG_RS13095 or KSHG_RS06575 or KSHG_RS11655
   MetaNetX MNXR26765

6. cytochrome oxidase bd (menaquinol-8: 2 protons), EC 1.10.3.12
   2 H+ [cytoplasm] + Menaquinol 8 [cytoplasm] + 0.5 O2 [cytoplasm] => H2O [cytoplasm] + 2 H+ [extracellular] + Menaquinone 8 [cytoplasm]
   Genes: KSHG_RS06655
   MetaNetX MNXR68616

7. NADH dehydrogenase (menaquinone-8 & 0 protons), EC 1.6.5.3
   H+ + Menaquinone 8 + NADH => Menaquinol 8 + NAD+  (cytoplasm)
   Genes: KSHG_RS11655 or KSHG_RS13095 or KSHG_RS06575
   MetaNetX MNXR83428

Genes: KSHG_RS04450, KSHG_RS04455, KSHG_RS04465, KSHG_RS04445, KSHG_RS04460, KSHG_RS06655, KSHG_RS07295, KSHG_RS07300, KSHG_RS07290, KSHG_RS11655, KSHG_RS13095, KSHG_RS06575